Organism: Citrus clementina
Source: MapMan bin assignment (PLAZA 5.0)

Sensor (3):
LOC18050906, LOC18038959, LOC18038960

Sensor (53):
Ciclev10004033m.g, Ciclev10024475m.g, LOC18031987, LOC18032103, LOC18033157, LOC18033558, LOC18033709, LOC18034341, LOC18034855, LOC18035150, LOC18036122, LOC18036708, LOC18037283, LOC18038077, LOC18038286, LOC18038290, LOC18038959, LOC18038960, LOC18038964, LOC18039402, LOC18039805, LOC18040301, LOC18040655, LOC18040988, LOC18041223,
LOC18041224, LOC18041613, LOC18042242, LOC18042501, LOC18042709, LOC18044668, LOC18045460, LOC18045784, LOC18046487, LOC18048003, LOC18048022, LOC18048597, LOC18048851, LOC18049059, LOC18050047, LOC18050090, LOC18050652, LOC18050906, LOC18051662, LOC18051912, LOC18052971, LOC18055087, LOC18055090, LOC18055098, LOC18055412,
LOC18055489, LOC18055818, LOC18056093

SnRK2-interacting sensor activities (8):
Ciclev10030375m.g, LOC18035511, LOC18040380, LOC18041809, LOC18045093, LOC18051355, LOC18051356, LOC18051357

Sensor and kinase (28):
- LOC18051912 (calcium-dependent protein kinase 1)
- LOC18040988 (calcium-dependent protein kinase 29)
- LOC18055103 (calcium-dependent protein kinase 33)
- LOC18055093 (calcium-dependent protein kinase 33)
- LOC18042501 (calcium-dependent protein kinase 11)
- LOC18038077 (calcium-dependent protein kinase 13)
- LOC18055412 (calcium-dependent protein kinase 2)
- LOC18048851 (calcium-dependent protein kinase 1)
- LOC18050652 (calcium-dependent protein kinase 21)
- Ciclev10010666m.g
- LOC18055087 (calcium-dependent protein kinase 33)
- LOC18055090 (calcium-dependent protein kinase 33)
- LOC18038964 (calcium-dependent protein kinase 26)
- LOC18055102 (calcium-dependent protein kinase 33)
- LOC18050801 (calcium-dependent protein kinase 34)
- LOC18046839 (calcium-dependent protein kinase 24)
- LOC18055091 (calcium-dependent protein kinase 33)
- LOC18031334 (calcium-dependent protein kinase 32)
- LOC18052327 (calcium-dependent protein kinase 8)
- LOC18048597 (calcium-dependent protein kinase 10)
- LOC18055088 (calcium-dependent protein kinase 33)
- LOC18036122 (calcium-dependent protein kinase SK5)
- LOC18033709 (calcium-dependent protein kinase 26)
- LOC18037397 (calcium-dependent protein kinase 28)
- LOC18055089 (calcium-dependent protein kinase 33)
- LOC18038463 (calcium-dependent protein kinase 20)
- Ciclev10010376m.g
- LOC18055098 (calcium-dependent protein kinase 33)

Sensor and kinase (1):
LOC18040312

CBL-CIPK sensor and kinase complex (25):
Ciclev10023916m.g LOC18041120 LOC18051258 LOC18037809 LOC18041219 LOC18031185 LOC18051715 LOC18051242 LOC18039633 LOC18047571 LOC18046692 LOC18043252 LOC18031654 LOC18051243 LOC18054258 LOC18054506 LOC18049390 LOC18051483 LOC18055465 LOC18037792 LOC18041445 LOC18053741 LOC18055473 LOC18039610 LOC18046330

MapMan bin: Multi-process regulation > calcium-dependent signalling
Identifier: 27.7
Parent bin: Multi-process regulation
Child terms with annotated genes: Multi-process regulation > calcium-dependent signalling > calcium sensor (CaM) (3); Multi-process regulation > calcium-dependent signalling > calcium sensor (CML) (53); Multi-process regulation > calcium-dependent signalling > SnRK2-interacting calcium sensor activities (8); Multi-process regulation > calcium-dependent signalling > calcium sensor and kinase (CPK) (28); Multi-process regulation > calcium-dependent signalling > calcium sensor and kinase (CCaMK) (1); Multi-process regulation > calcium-dependent signalling > CBL-CIPK calcium sensor and kinase complex (25)
